Cellular respiration > pyruvate oxidation > mitochondrial pyruvate dehydrogenase complex > regulation > pyruvate dehydrogenase kinase
Lonicera japonica, MapMan bin assignment (PLAZA 5.0)

Identifier: 2.2.1.4.1
Parent bin: Cellular respiration > pyruvate oxidation > mitochondrial pyruvate dehydrogenase complex > regulation

Genes assigned to this bin (2):
- Lj6A700T83
- Lj3A840G128
